Fatty acid degradation - Eutrema salsugineum (saltwater cress)
KEGG pathway eus00071
Organism: Eutrema salsugineum (saltwater cress) (Eukaryotes > Plants > Eudicots > Mustard family)
The steps and any description are KEGG's general ones. This genome's genes are matched to them by orthology.
Class: Metabolism > Lipid metabolism

## beta-Oxidation (module M00087, complete in this genome)
Step 1: Palmitoyl-CoA => trans-Hexadec-2-enoyl-CoA. Palmitoyl-CoA + FAD <=> trans-Hexadec-2-enoyl-CoA + FADH2 (R01279, EC 1.3.3.6, 1.3.8.7). Catalysed by acyl-CoA oxidase: EUTSA_v10003747mg, EUTSA_v10006988mg, EUTSA_v10009440mg, EUTSA_v10010388mg, EUTSA_v10016360mg, EUTSA_v10024621mg; acyl-CoA dehydrogenase: EUTSA_v10020074mg.
Step 2: trans-Hexadec-2-enoyl-CoA <=> (S)-3-Hydroxyhexadecanoyl-CoA. (S)-3-Hydroxyhexadecanoyl-CoA <=> trans-Hexadec-2-enoyl-CoA + H2O (R04738, EC 4.2.1.17). Catalysed by enoyl-CoA hydratase: EUTSA_v10026021mg; enoyl-CoA hydratase/3-hydroxyacyl-CoA dehydrogenase: EUTSA_v10020152mg, EUTSA_v10024533mg.
Step 3: (S)-3-Hydroxyhexadecanoyl-CoA <=> 3-Oxopalmitoyl-CoA. (S)-3-Hydroxyhexadecanoyl-CoA + NAD+ <=> 3-Oxopalmitoyl-CoA + NADH + H+ (R04737, EC 1.1.1.211, 1.1.1.35). Catalysed by enoyl-CoA hydratase/3-hydroxyacyl-CoA dehydrogenase: EUTSA_v10020152mg, EUTSA_v10024533mg.
Step 4: 3-Oxopalmitoyl-CoA <=> Tetradecanoyl-CoA + Acetyl-CoA. Tetradecanoyl-CoA + Acetyl-CoA <=> CoA + 3-Oxopalmitoyl-CoA (R03991, EC 2.3.1.16). Catalysed by acetyl-CoA acyltransferase 1: EUTSA_v10004174mg, EUTSA_v10016622mg.
Step 5: Tetradecanoyl-CoA => trans-Tetradec-2-enoyl-CoA. Tetradecanoyl-CoA + FAD <=> trans-Tetradec-2-enoyl-CoA + FADH2 (R03990, EC 1.3.3.6, 1.3.8.7). Catalysed by acyl-CoA oxidase: EUTSA_v10003747mg, EUTSA_v10006988mg, EUTSA_v10009440mg, EUTSA_v10010388mg, EUTSA_v10016360mg, EUTSA_v10024621mg; acyl-CoA dehydrogenase: EUTSA_v10020074mg.
Step 6: trans-Tetradec-2-enoyl-CoA <=> (S)-3-Hydroxytetradecanoyl-CoA. (S)-3-Hydroxytetradecanoyl-CoA <=> trans-Tetradec-2-enoyl-CoA + H2O (R04740, EC 4.2.1.17). Catalysed by enoyl-CoA hydratase: EUTSA_v10026021mg; enoyl-CoA hydratase/3-hydroxyacyl-CoA dehydrogenase: EUTSA_v10020152mg, EUTSA_v10024533mg.
Step 7: (S)-3-Hydroxytetradecanoyl-CoA <=> 3-Oxotetradecanoyl-CoA. (S)-3-Hydroxytetradecanoyl-CoA + NAD+ <=> 3-Oxotetradecanoyl-CoA + NADH (R04739, EC 1.1.1.211, 1.1.1.35). Catalysed by enoyl-CoA hydratase/3-hydroxyacyl-CoA dehydrogenase: EUTSA_v10020152mg, EUTSA_v10024533mg.
Step 8: 3-Oxotetradecanoyl-CoA <=> Lauroyl-CoA + Acetyl-CoA. Lauroyl-CoA + Acetyl-CoA <=> CoA + 3-Oxotetradecanoyl-CoA (R03858, EC 2.3.1.16). Catalysed by acetyl-CoA acyltransferase 1: EUTSA_v10004174mg, EUTSA_v10016622mg.
Step 9: Lauroyl-CoA => 2-trans-Dodecenoyl-CoA. Lauroyl-CoA + FAD <=> 2-trans-Dodecenoyl-CoA + FADH2 (R03857, EC 1.3.3.6, 1.3.8.7). Catalysed by acyl-CoA oxidase: EUTSA_v10003747mg, EUTSA_v10006988mg, EUTSA_v10009440mg, EUTSA_v10010388mg, EUTSA_v10016360mg, EUTSA_v10024621mg; acyl-CoA dehydrogenase: EUTSA_v10020074mg.
Step 10: 2-trans-Dodecenoyl-CoA <=> (S)-3-Hydroxydodecanoyl-CoA. (S)-3-Hydroxydodecanoyl-CoA <=> 2-trans-Dodecenoyl-CoA + H2O (R04170, EC 4.2.1.17). Catalysed by enoyl-CoA hydratase: EUTSA_v10026021mg; enoyl-CoA hydratase/3-hydroxyacyl-CoA dehydrogenase: EUTSA_v10020152mg, EUTSA_v10024533mg.
Step 11: (S)-3-Hydroxydodecanoyl-CoA <=> 3-Oxododecanoyl-CoA. (S)-3-Hydroxydodecanoyl-CoA + NAD+ <=> 3-Oxododecanoyl-CoA + NADH + H+ (R04741, EC 1.1.1.211, 1.1.1.35). Catalysed by enoyl-CoA hydratase/3-hydroxyacyl-CoA dehydrogenase: EUTSA_v10020152mg, EUTSA_v10024533mg.
Step 12: 3-Oxododecanoyl-CoA <=> Decanoyl-CoA + Acetyl-CoA. Decanoyl-CoA + Acetyl-CoA <=> CoA + 3-Oxododecanoyl-CoA (R04742, EC 2.3.1.16). Catalysed by acetyl-CoA acyltransferase 1: EUTSA_v10004174mg, EUTSA_v10016622mg.
Step 13: Decanoyl-CoA => trans-Dec-2-enoyl-CoA. Decanoyl-CoA + FAD <=> trans-Dec-2-enoyl-CoA + FADH2 (R04754, EC 1.3.3.6, 1.3.8.7). Catalysed by acyl-CoA oxidase: EUTSA_v10003747mg, EUTSA_v10006988mg, EUTSA_v10009440mg, EUTSA_v10010388mg, EUTSA_v10016360mg, EUTSA_v10024621mg; acyl-CoA dehydrogenase: EUTSA_v10020074mg.
Step 14: trans-Dec-2-enoyl-CoA <=> (S)-Hydroxydecanoyl-CoA. (S)-Hydroxydecanoyl-CoA <=> trans-Dec-2-enoyl-CoA + H2O (R04744, EC 4.2.1.17). Catalysed by enoyl-CoA hydratase: EUTSA_v10026021mg; enoyl-CoA hydratase/3-hydroxyacyl-CoA dehydrogenase: EUTSA_v10020152mg, EUTSA_v10024533mg.
Step 15: (S)-Hydroxydecanoyl-CoA <=> 3-Oxodecanoyl-CoA. (S)-Hydroxydecanoyl-CoA + NAD+ <=> 3-Oxodecanoyl-CoA + NADH + H+ (R04743, EC 1.1.1.211, 1.1.1.35). Catalysed by enoyl-CoA hydratase/3-hydroxyacyl-CoA dehydrogenase: EUTSA_v10020152mg, EUTSA_v10024533mg.
Step 16: 3-Oxodecanoyl-CoA <=> Octanoyl-CoA + Acetyl-CoA. Octanoyl-CoA + Acetyl-CoA <=> CoA + 3-Oxodecanoyl-CoA (R03778, EC 2.3.1.16). Catalysed by acetyl-CoA acyltransferase 1: EUTSA_v10004174mg, EUTSA_v10016622mg.
Step 17: Octanoyl-CoA => trans-Oct-2-enoyl-CoA. Octanoyl-CoA + FAD <=> trans-Oct-2-enoyl-CoA + FADH2 (R03777, EC 1.3.3.6, 1.3.8.7). Catalysed by acyl-CoA oxidase: EUTSA_v10003747mg, EUTSA_v10006988mg, EUTSA_v10009440mg, EUTSA_v10010388mg, EUTSA_v10016360mg, EUTSA_v10024621mg; acyl-CoA dehydrogenase: EUTSA_v10020074mg.
Step 18: trans-Oct-2-enoyl-CoA <=> (S)-3-Hydroxyoctanoyl-CoA. (S)-3-Hydroxyoctanoyl-CoA <=> trans-Oct-2-enoyl-CoA + H2O (R04746, EC 4.2.1.17). Catalysed by enoyl-CoA hydratase: EUTSA_v10026021mg; enoyl-CoA hydratase/3-hydroxyacyl-CoA dehydrogenase: EUTSA_v10020152mg, EUTSA_v10024533mg.
Step 19: (S)-3-Hydroxyoctanoyl-CoA <=> 3-Oxooctanoyl-CoA. (S)-3-Hydroxyoctanoyl-CoA + NAD+ <=> 3-Oxooctanoyl-CoA + NADH + H+ (R04745, EC 1.1.1.211, 1.1.1.35). Catalysed by enoyl-CoA hydratase/3-hydroxyacyl-CoA dehydrogenase: EUTSA_v10020152mg, EUTSA_v10024533mg.
Step 20: 3-Oxooctanoyl-CoA <=> Hexanoyl-CoA + Acetyl-CoA. Hexanoyl-CoA + Acetyl-CoA <=> CoA + 3-Oxooctanoyl-CoA (R04747, EC 2.3.1.16). Catalysed by acetyl-CoA acyltransferase 1: EUTSA_v10004174mg, EUTSA_v10016622mg.
Step 21: Hexanoyl-CoA => trans-Hex-2-enoyl-CoA. Hexanoyl-CoA + FAD <=> trans-Hex-2-enoyl-CoA + FADH2 (R04751, EC 1.3.3.6, 1.3.8.7). Catalysed by acyl-CoA oxidase: EUTSA_v10003747mg, EUTSA_v10006988mg, EUTSA_v10009440mg, EUTSA_v10010388mg, EUTSA_v10016360mg, EUTSA_v10024621mg; acyl-CoA dehydrogenase: EUTSA_v10020074mg.
Step 22: trans-Hex-2-enoyl-CoA <=> (S)-Hydroxyhexanoyl-CoA. (S)-Hydroxyhexanoyl-CoA <=> trans-Hex-2-enoyl-CoA + H2O (R04749, EC 4.2.1.17). Catalysed by enoyl-CoA hydratase: EUTSA_v10026021mg; enoyl-CoA hydratase/3-hydroxyacyl-CoA dehydrogenase: EUTSA_v10020152mg, EUTSA_v10024533mg.
Step 23: (S)-Hydroxyhexanoyl-CoA <=> 3-Oxohexanoyl-CoA. (S)-Hydroxyhexanoyl-CoA + NAD+ <=> 3-Oxohexanoyl-CoA + NADH + H+ (R04748, EC 1.1.1.211, 1.1.1.35). Catalysed by enoyl-CoA hydratase/3-hydroxyacyl-CoA dehydrogenase: EUTSA_v10020152mg, EUTSA_v10024533mg.
Step 24: 3-Oxohexanoyl-CoA <=> Butanoyl-CoA + Acetyl-CoA. Acetyl-CoA + Butanoyl-CoA <=> CoA + 3-Oxohexanoyl-CoA (R01177, EC 2.3.1.16, 2.3.1.9). Catalysed by acetyl-CoA C-acetyltransferase: EUTSA_v10000897mg, EUTSA_v10004340mg; acetyl-CoA acyltransferase 1: EUTSA_v10004174mg, EUTSA_v10016622mg.
Step 25: Butanoyl-CoA => Crotonoyl-CoA. Butanoyl-CoA + FAD <=> FADH2 + Crotonoyl-CoA (R01175, EC 1.3.3.6, 1.3.8.7). Catalysed by acyl-CoA oxidase: EUTSA_v10003747mg, EUTSA_v10006988mg, EUTSA_v10009440mg, EUTSA_v10010388mg, EUTSA_v10016360mg, EUTSA_v10024621mg; acyl-CoA dehydrogenase: EUTSA_v10020074mg.
Step 26: Crotonoyl-CoA <=> (S)-3-Hydroxybutanoyl-CoA. (S)-3-Hydroxybutanoyl-CoA <=> Crotonoyl-CoA + H2O (R03026, EC 4.2.1.17). Catalysed by enoyl-CoA hydratase: EUTSA_v10026021mg; enoyl-CoA hydratase/3-hydroxyacyl-CoA dehydrogenase: EUTSA_v10020152mg, EUTSA_v10024533mg.
Step 27: (S)-3-Hydroxybutanoyl-CoA <=> Acetoacetyl-CoA. (S)-3-Hydroxybutanoyl-CoA + NAD+ <=> Acetoacetyl-CoA + NADH + H+ (R01975, EC 1.1.1.35). Catalysed by enoyl-CoA hydratase/3-hydroxyacyl-CoA dehydrogenase: EUTSA_v10020152mg, EUTSA_v10024533mg.
Step 28: Acetoacetyl-CoA <=> Acetyl-CoA. 2 Acetyl-CoA <=> CoA + Acetoacetyl-CoA (R00238, EC 2.3.1.16, 2.3.1.9). Catalysed by acetyl-CoA C-acetyltransferase: EUTSA_v10000897mg, EUTSA_v10004340mg; acetyl-CoA acyltransferase 1: EUTSA_v10004174mg, EUTSA_v10016622mg.

## Further reactions
Hexadecanoic acid <=> Palmitoyl-CoA. ATP + Hexadecanoic acid + CoA <=> AMP + Palmitoyl-CoA + Diphosphate (R01280, EC 6.2.1.3). Catalysed by long-chain-fatty-acid---CoA ligase: EUTSA_v10001346mg, EUTSA_v10001739mg, EUTSA_v10002409mg, EUTSA_v10002419mg, EUTSA_v10011292mg, EUTSA_v10018213mg, EUTSA_v10020181mg, EUTSA_v10023330mg, EUTSA_v10024478mg, EUTSA_v10024614mg, EUTSA_v10025070mg, EUTSA_v10029385mg.
cis,cis-3,6-Dodecadienoyl-CoA <=> trans,cis-Lauro-2,6-dienoyl-CoA (R04756, EC 5.3.3.8). Catalysed by Delta3-Delta2-enoyl-CoA isomerase: EUTSA_v10019107mg, EUTSA_v10027007mg; Delta3-Delta2-enoyl-CoA isomerase: EUTSA_v10026117mg.
Primary alcohol <=> Aldehyde. Primary alcohol + NAD+ <=> Aldehyde + NADH + H+ (R00623, EC 1.1.1.1). Catalysed by alcohol dehydrogenase: EUTSA_v10004400mg, EUTSA_v10007838mg, EUTSA_v10023526mg; S-(hydroxymethyl)glutathione dehydrogenase / alcohol dehydrogenase: EUTSA_v10003230mg, EUTSA_v10007878mg, EUTSA_v10007889mg, EUTSA_v10025421mg, EUTSA_v10028276mg; alcohol dehydrogenase class-P: EUTSA_v10004400mg, EUTSA_v10007838mg, EUTSA_v10018716mg, EUTSA_v10023526mg.
Aldehyde <=> Fatty acid. Aldehyde + NAD+ + H2O <=> Fatty acid + NADH + H+ (R00631, EC 1.2.1.3). Catalysed by aldehyde dehydrogenase (NAD+): EUTSA_v10007303mg, EUTSA_v10010271mg, EUTSA_v10011438mg, EUTSA_v10020345mg, EUTSA_v10022980mg, EUTSA_v10024844mg, EUTSA_v10025045mg; aldehyde dehydrogenase family 7 member A1: EUTSA_v10011405mg.
Fatty acid => omega-Hydroxy fatty acid. Fatty acid + Oxygen + [Reduced NADPH---hemoprotein reductase] <=> omega-Hydroxy fatty acid + [Oxidized NADPH---hemoprotein reductase] + H2O (R01348, EC 1.14.14.80). Catalysed by long-chain fatty acid omega-monooxygenase: EUTSA_v10013214mg; long-chain fatty acid omega-monooxygenase: EUTSA_v10018405mg.

## Modules complete in this genome
beta-Oxidation, acyl-CoA synthesis (M00086)
beta-Oxidation (M00087)
